AMP biosynthesis via salvage pathway in Capnocytophaga leadbetteri

Class: Purine metabolism. Proteins placed by automatic annotation (unreviewed entries).

Sub-pathway: AMP from ADP
Step 1 of 1: adenylate kinase (EC 2.7.4.3). Genes: adk (CGC53_05415, A0A250FC37)
  AMP + ATP = 2 ADP [RHEA:12973]

Sub-pathway: AMP from adenine
Step 1 of 1: adenine phosphoribosyltransferase (EC 2.4.2.7). Genes: apt (CGC53_08535, A0A250FDL7)
  AMP + diphosphate = 5-phospho-alpha-D-ribose 1-diphosphate + adenine [RHEA:16609]
